One subsystem of ecModel_batch_curated (Yeast-Species-GEMs, ec_Eremothecium_sinecaudum_GEM), a genome-scale metabolic model of Eremothecium sinecaudum: 895 reactions and 38 genes (part 6 of 7).

- monolysocardiolipin (1-16:1, 2-18:1, 4-18:1) + phosphatidylcholine (1-16:1, 2-16:1) -> cardiolipin (1-16:1, 2-18:1, 3-16:1, 4-18:1) + 1-acylglycerophosphocholine (16:1) in the mitochondrial membrane. MLCL (1-16:1, 2-18:1, 4-18:1):PC (1-16:1, 2-16:1) acyltransferase, mitochondrial membrane (EC 2.3.1.23), encoded by TAZ1.
- cardiolipin (1-16:1, 2-18:1, 3-16:1, 4-18:1) + 1-acylglycerophosphocholine (16:1) -> monolysocardiolipin (1-16:1, 2-18:1, 4-18:1) + phosphatidylcholine (1-16:1, 2-16:1) in the mitochondrial membrane. MLCL (1-16:1, 2-18:1, 4-18:1):PC (1-16:1, 2-16:1) acyltransferase, mitochondrial membrane (reversible) (EC 2.3.1.23), encoded by TAZ1.
- monolysocardiolipin (1-16:1, 2-18:1, 4-18:1) + phosphatidylcholine (1-18:0, 2-16:1) -> cardiolipin (1-16:1, 2-18:1, 3-16:1, 4-18:1) + 1-acylglycerophosphocholine (18:0) in the mitochondrial membrane. MLCL (1-16:1, 2-18:1, 4-18:1):PC (1-18:0, 2-16:1) acyltransferase, mitochondrial membrane (EC 2.3.1.23), encoded by TAZ1.
- cardiolipin (1-16:1, 2-18:1, 3-16:1, 4-18:1) + 1-acylglycerophosphocholine (18:0) -> monolysocardiolipin (1-16:1, 2-18:1, 4-18:1) + phosphatidylcholine (1-18:0, 2-16:1) in the mitochondrial membrane. MLCL (1-16:1, 2-18:1, 4-18:1):PC (1-18:0, 2-16:1) acyltransferase, mitochondrial membrane (reversible) (EC 2.3.1.23), encoded by TAZ1.
- monolysocardiolipin (1-16:1, 2-18:1, 4-18:1) + phosphatidylcholine (1-18:1, 2-16:1) -> cardiolipin (1-16:1, 2-18:1, 3-16:1, 4-18:1) + 1-acylglycerophosphocholine (18:1) in the mitochondrial membrane. MLCL (1-16:1, 2-18:1, 4-18:1):PC (1-18:1, 2-16:1) acyltransferase, mitochondrial membrane (EC 2.3.1.23), encoded by TAZ1.
- cardiolipin (1-16:1, 2-18:1, 3-16:1, 4-18:1) + 1-acylglycerophosphocholine (18:1) -> monolysocardiolipin (1-16:1, 2-18:1, 4-18:1) + phosphatidylcholine (1-18:1, 2-16:1) in the mitochondrial membrane. MLCL (1-16:1, 2-18:1, 4-18:1):PC (1-18:1, 2-16:1) acyltransferase, mitochondrial membrane (reversible) (EC 2.3.1.23), encoded by TAZ1.
- monolysocardiolipin (1-16:1, 2-18:1, 4-18:1) + phosphatidylcholine (1-16:0, 2-18:1) -> 1-acylglycerophosphocholine (16:0) + cardiolipin (1-16:1, 2-18:1, 3-18:1, 4-18:1) in the mitochondrial membrane. MLCL (1-16:1, 2-18:1, 4-18:1):PC (1-16:0, 2-18:1) acyltransferase, mitochondrial membrane (EC 2.3.1.23), encoded by TAZ1.
- 1-acylglycerophosphocholine (16:0) + cardiolipin (1-18:1, 2-18:1, 3-16:0, 4-18:1) -> monolysocardiolipin (2-18:1, 3-16:0, 4-18:1) + phosphatidylcholine (1-16:0, 2-18:1) in the mitochondrial membrane. MLCL (2-18:1, 3-16:0, 4-18:1):PC (1-16:0, 2-18:1) acyltransferase, mitochondrial membrane (reversible) (EC 2.3.1.23), encoded by TAZ1.
- monolysocardiolipin (2-18:1, 3-16:0, 4-18:1) + phosphatidylcholine (1-16:1, 2-16:1) -> cardiolipin (1-16:1, 2-18:1, 3-16:0, 4-18:1) + 1-acylglycerophosphocholine (16:1) in the mitochondrial membrane. MLCL (2-18:1, 3-16:0, 4-18:1):PC (1-16:1, 2-16:1) acyltransferase, mitochondrial membrane (EC 2.3.1.23), encoded by TAZ1.
- cardiolipin (1-16:1, 2-18:1, 3-16:0, 4-18:1) + 1-acylglycerophosphocholine (16:1) -> monolysocardiolipin (2-18:1, 3-16:0, 4-18:1) + phosphatidylcholine (1-16:1, 2-16:1) in the mitochondrial membrane. MLCL (2-18:1, 3-16:0, 4-18:1):PC (1-16:1, 2-16:1) acyltransferase, mitochondrial membrane (reversible) (EC 2.3.1.23), encoded by TAZ1.
- monolysocardiolipin (2-18:1, 3-16:0, 4-18:1) + phosphatidylcholine (1-18:0, 2-16:1) -> cardiolipin (1-16:1, 2-18:1, 3-16:0, 4-18:1) + 1-acylglycerophosphocholine (18:0) in the mitochondrial membrane. MLCL (2-18:1, 3-16:0, 4-18:1):PC (1-18:0, 2-16:1) acyltransferase, mitochondrial membrane (EC 2.3.1.23), encoded by TAZ1.
- cardiolipin (1-16:1, 2-18:1, 3-16:0, 4-18:1) + 1-acylglycerophosphocholine (18:0) -> monolysocardiolipin (2-18:1, 3-16:0, 4-18:1) + phosphatidylcholine (1-18:0, 2-16:1) in the mitochondrial membrane. MLCL (2-18:1, 3-16:0, 4-18:1):PC (1-18:0, 2-16:1) acyltransferase, mitochondrial membrane (reversible) (EC 2.3.1.23), encoded by TAZ1.
- monolysocardiolipin (2-18:1, 3-16:0, 4-18:1) + phosphatidylcholine (1-18:1, 2-16:1) -> cardiolipin (1-16:1, 2-18:1, 3-16:0, 4-18:1) + 1-acylglycerophosphocholine (18:1) in the mitochondrial membrane. MLCL (2-18:1, 3-16:0, 4-18:1):PC (1-18:1, 2-16:1) acyltransferase, mitochondrial membrane (EC 2.3.1.23), encoded by TAZ1.
- cardiolipin (1-16:1, 2-18:1, 3-16:0, 4-18:1) + 1-acylglycerophosphocholine (18:1) -> monolysocardiolipin (2-18:1, 3-16:0, 4-18:1) + phosphatidylcholine (1-18:1, 2-16:1) in the mitochondrial membrane. MLCL (2-18:1, 3-16:0, 4-18:1):PC (1-18:1, 2-16:1) acyltransferase, mitochondrial membrane (reversible) (EC 2.3.1.23), encoded by TAZ1.
- monolysocardiolipin (2-18:1, 3-16:0, 4-18:1) + phosphatidylcholine (1-16:1, 2-18:1) -> 1-acylglycerophosphocholine (16:1) + cardiolipin (1-18:1, 2-18:1, 3-16:0, 4-18:1) in the mitochondrial membrane. MLCL (2-18:1, 3-16:0, 4-18:1):PC (1-16:1, 2-18:1) acyltransferase, mitochondrial membrane (EC 2.3.1.23), encoded by TAZ1.
- 1-acylglycerophosphocholine (16:1) + cardiolipin (1-18:1, 2-18:1, 3-16:0, 4-18:1) -> monolysocardiolipin (2-18:1, 3-16:0, 4-18:1) + phosphatidylcholine (1-16:1, 2-18:1) in the mitochondrial membrane. MLCL (2-18:1, 3-16:0, 4-18:1):PC (1-16:1, 2-18:1) acyltransferase, mitochondrial membrane (reversible) (EC 2.3.1.23), encoded by TAZ1.
- monolysocardiolipin (2-18:1, 3-16:0, 4-18:1) + phosphatidylcholine (1-18:0, 2-18:1) -> 1-acylglycerophosphocholine (18:0) + cardiolipin (1-18:1, 2-18:1, 3-16:0, 4-18:1) in the mitochondrial membrane. MLCL (2-18:1, 3-16:0, 4-18:1):PC (1-18:0, 2-18:1) acyltransferase, mitochondrial membrane (EC 2.3.1.23), encoded by TAZ1.
- 1-acylglycerophosphocholine (18:0) + cardiolipin (1-18:1, 2-18:1, 3-18:0, 4-16:1) -> monolysocardiolipin (2-18:1, 3-18:0, 4-16:1) + phosphatidylcholine (1-18:0, 2-18:1) in the mitochondrial membrane. MLCL (2-18:1, 3-18:0, 4-16:1):PC (1-18:0, 2-18:1) acyltransferase, mitochondrial membrane (reversible) (EC 2.3.1.23), encoded by TAZ1.
- monolysocardiolipin (2-18:1, 3-16:1, 4-18:1) + phosphatidylcholine (1-18:0, 2-18:1) -> 1-acylglycerophosphocholine (18:0) + cardiolipin (1-18:1, 2-18:1, 3-16:1, 4-18:1) in the mitochondrial membrane. MLCL (2-18:1, 3-16:1, 4-18:1):PC (1-18:0, 2-18:1) acyltransferase, mitochondrial membrane (EC 2.3.1.23), encoded by TAZ1.
- 1-acylglycerophosphocholine (18:0) + cardiolipin (1-18:1, 2-18:1, 3-18:1, 4-16:1) -> monolysocardiolipin (2-18:1, 3-18:1, 4-16:1) + phosphatidylcholine (1-18:0, 2-18:1) in the mitochondrial membrane. MLCL (2-18:1, 3-18:1, 4-16:1):PC (1-18:0, 2-18:1) acyltransferase, mitochondrial membrane (reversible) (EC 2.3.1.23), encoded by TAZ1.
- monolysocardiolipin (1-16:0, 2-16:1, 4-16:1) + phosphatidylcholine (1-18:0, 2-18:1) -> cardiolipin (1-16:0, 2-16:1, 3-18:1, 4-16:1) + 1-acylglycerophosphocholine (18:0) in the mitochondrial membrane. MLCL (1-16:0, 2-16:1, 4-16:1):PC (1-18:0, 2-18:1) acyltransferase, mitochondrial membrane (EC 2.3.1.23), encoded by TAZ1.
- H2O + cardiolipin (1-16:0, 2-16:1, 3-18:1, 4-16:1) -> H+ + palmitate + monolysocardiolipin (2-16:1, 3-18:1, 4-16:1) in the mitochondrial membrane. CL (1-16:0, 2-16:1, 3-18:1, 4-16:1) phospholipase (1-position), mitochondrial membrane (EC 3.5.1.-), encoded by AW171_hschr2407.
- cardiolipin (1-16:0, 2-16:1, 3-18:1, 4-16:1) + 1-acylglycerophosphocholine (16:0) -> monolysocardiolipin (1-16:0, 2-16:1, 4-16:1) + phosphatidylcholine (1-16:0, 2-18:1) in the mitochondrial membrane. MLCL (1-16:0, 2-16:1, 4-16:1):PC (1-16:0, 2-18:1) acyltransferase, mitochondrial membrane (reversible) (EC 2.3.1.23), encoded by TAZ1.
- monolysocardiolipin (1-16:0, 2-16:1, 4-16:1) + phosphatidylcholine (1-16:0, 2-16:1) -> cardiolipin (1-16:0, 2-16:1, 3-16:1, 4-16:1) + 1-acylglycerophosphocholine (16:0) in the mitochondrial membrane. MLCL (1-16:0, 2-16:1, 4-16:1):PC (1-16:0, 2-16:1) acyltransferase, mitochondrial membrane (EC 2.3.1.23), encoded by TAZ1.
- H2O + cardiolipin (1-16:0, 2-16:1, 3-16:1, 4-16:1) -> H+ + palmitate + monolysocardiolipin (2-16:1, 3-16:1, 4-16:1) in the mitochondrial membrane. CL (1-16:0, 2-16:1, 3-16:1, 4-16:1) phospholipase (1-position), mitochondrial membrane (EC 3.5.1.-), encoded by AW171_hschr2407.
- cardiolipin (1-16:0, 2-16:1, 3-16:1, 4-16:1) + 1-acylglycerophosphocholine (16:0) -> monolysocardiolipin (1-16:0, 2-16:1, 4-16:1) + phosphatidylcholine (1-16:0, 2-16:1) in the mitochondrial membrane. MLCL (1-16:0, 2-16:1, 4-16:1):PC (1-16:0, 2-16:1) acyltransferase, mitochondrial membrane (reversible) (EC 2.3.1.23), encoded by TAZ1.
- monolysocardiolipin (1-16:0, 2-16:1, 4-16:1) + phosphatidylcholine (1-16:1, 2-16:1) -> cardiolipin (1-16:0, 2-16:1, 3-16:1, 4-16:1) + 1-acylglycerophosphocholine (16:1) in the mitochondrial membrane. MLCL (1-16:0, 2-16:1, 4-16:1):PC (1-16:1, 2-16:1) acyltransferase, mitochondrial membrane (EC 2.3.1.23), encoded by TAZ1.
- cardiolipin (1-16:0, 2-16:1, 3-16:1, 4-16:1) + 1-acylglycerophosphocholine (16:1) -> monolysocardiolipin (1-16:0, 2-16:1, 4-16:1) + phosphatidylcholine (1-16:1, 2-16:1) in the mitochondrial membrane. MLCL (1-16:0, 2-16:1, 4-16:1):PC (1-16:1, 2-16:1) acyltransferase, mitochondrial membrane (reversible) (EC 2.3.1.23), encoded by TAZ1.
- monolysocardiolipin (1-16:0, 2-16:1, 4-16:1) + phosphatidylcholine (1-18:0, 2-16:1) -> cardiolipin (1-16:0, 2-16:1, 3-16:1, 4-16:1) + 1-acylglycerophosphocholine (18:0) in the mitochondrial membrane. MLCL (1-16:0, 2-16:1, 4-16:1):PC (1-18:0, 2-16:1) acyltransferase, mitochondrial membrane (EC 2.3.1.23), encoded by TAZ1.
- cardiolipin (1-16:0, 2-16:1, 3-16:1, 4-16:1) + 1-acylglycerophosphocholine (18:0) -> monolysocardiolipin (1-16:0, 2-16:1, 4-16:1) + phosphatidylcholine (1-18:0, 2-16:1) in the mitochondrial membrane. MLCL (1-16:0, 2-16:1, 4-16:1):PC (1-18:0, 2-16:1) acyltransferase, mitochondrial membrane (reversible) (EC 2.3.1.23), encoded by TAZ1.
- monolysocardiolipin (1-16:0, 2-16:1, 4-16:1) + phosphatidylcholine (1-18:1, 2-16:1) -> cardiolipin (1-16:0, 2-16:1, 3-16:1, 4-16:1) + 1-acylglycerophosphocholine (18:1) in the mitochondrial membrane. MLCL (1-16:0, 2-16:1, 4-16:1):PC (1-18:1, 2-16:1) acyltransferase, mitochondrial membrane (EC 2.3.1.23), encoded by TAZ1.
- cardiolipin (1-16:0, 2-16:1, 3-16:1, 4-16:1) + 1-acylglycerophosphocholine (18:1) -> monolysocardiolipin (1-16:0, 2-16:1, 4-16:1) + phosphatidylcholine (1-18:1, 2-16:1) in the mitochondrial membrane. MLCL (1-16:0, 2-16:1, 4-16:1):PC (1-18:1, 2-16:1) acyltransferase, mitochondrial membrane (reversible) (EC 2.3.1.23), encoded by TAZ1.
- monolysocardiolipin (1-16:0, 2-16:1, 4-16:1) + phosphatidylcholine (1-16:0, 2-18:1) -> cardiolipin (1-16:0, 2-16:1, 3-18:1, 4-16:1) + 1-acylglycerophosphocholine (16:0) in the mitochondrial membrane. MLCL (1-16:0, 2-16:1, 4-16:1):PC (1-16:0, 2-18:1) acyltransferase, mitochondrial membrane (EC 2.3.1.23), encoded by TAZ1.
- cardiolipin (1-16:0, 2-16:1, 3-18:1, 4-16:1) + 1-acylglycerophosphocholine (16:1) -> monolysocardiolipin (1-16:0, 2-16:1, 4-16:1) + phosphatidylcholine (1-16:1, 2-18:1) in the mitochondrial membrane. MLCL (1-16:0, 2-16:1, 4-16:1):PC (1-16:1, 2-18:1) acyltransferase, mitochondrial membrane (reversible) (EC 2.3.1.23), encoded by TAZ1.
- monolysocardiolipin (1-16:0, 2-16:1, 4-16:1) + phosphatidylcholine (1-16:1, 2-18:1) -> cardiolipin (1-16:0, 2-16:1, 3-18:1, 4-16:1) + 1-acylglycerophosphocholine (16:1) in the mitochondrial membrane. MLCL (1-16:0, 2-16:1, 4-16:1):PC (1-16:1, 2-18:1) acyltransferase, mitochondrial membrane (EC 2.3.1.23), encoded by TAZ1.
- cardiolipin (1-16:0, 2-16:1, 3-18:1, 4-16:1) + 1-acylglycerophosphocholine (18:0) -> monolysocardiolipin (1-16:0, 2-16:1, 4-16:1) + phosphatidylcholine (1-18:0, 2-18:1) in the mitochondrial membrane. MLCL (1-16:0, 2-16:1, 4-16:1):PC (1-18:0, 2-18:1) acyltransferase, mitochondrial membrane (reversible) (EC 2.3.1.23), encoded by TAZ1.
- monolysocardiolipin (1-16:0, 2-16:1, 4-16:1) + phosphatidylcholine (1-18:1, 2-18:1) -> cardiolipin (1-16:0, 2-16:1, 3-18:1, 4-16:1) + 1-acylglycerophosphocholine (18:1) in the mitochondrial membrane. MLCL (1-16:0, 2-16:1, 4-16:1):PC (1-18:1, 2-18:1) acyltransferase, mitochondrial membrane (EC 2.3.1.23), encoded by TAZ1.
- cardiolipin (1-16:0, 2-16:1, 3-18:1, 4-16:1) + 1-acylglycerophosphocholine (18:1) -> monolysocardiolipin (1-16:0, 2-16:1, 4-16:1) + phosphatidylcholine (1-18:1, 2-18:1) in the mitochondrial membrane. MLCL (1-16:0, 2-16:1, 4-16:1):PC (1-18:1, 2-18:1) acyltransferase, mitochondrial membrane (reversible) (EC 2.3.1.23), encoded by TAZ1.
- monolysocardiolipin (2-18:1, 3-16:0, 4-18:1) + phosphatidylcholine (1-18:1, 2-18:1) -> 1-acylglycerophosphocholine (18:1) + cardiolipin (1-18:1, 2-18:1, 3-16:0, 4-18:1) in the mitochondrial membrane. MLCL (2-18:1, 3-16:0, 4-18:1):PC (1-18:1, 2-18:1) acyltransferase, mitochondrial membrane (EC 2.3.1.23), encoded by TAZ1.
- 1-acylglycerophosphocholine (18:1) + cardiolipin (1-18:1, 2-18:1, 3-18:1, 4-16:1) -> monolysocardiolipin (2-18:1, 3-18:1, 4-16:1) + phosphatidylcholine (1-18:1, 2-18:1) in the mitochondrial membrane. MLCL (2-18:1, 3-18:1, 4-16:1):PC (1-18:1, 2-18:1) acyltransferase, mitochondrial membrane (reversible) (EC 2.3.1.23), encoded by TAZ1.
- monolysocardiolipin (2-18:1, 3-16:1, 4-18:1) + phosphatidylcholine (1-18:1, 2-18:1) -> 1-acylglycerophosphocholine (18:1) + cardiolipin (1-18:1, 2-18:1, 3-16:1, 4-18:1) in the mitochondrial membrane. MLCL (2-18:1, 3-16:1, 4-18:1):PC (1-18:1, 2-18:1) acyltransferase, mitochondrial membrane (EC 2.3.1.23), encoded by TAZ1.
- 1-acylglycerophosphocholine (18:1) + cardiolipin (1-18:1, 2-18:1, 3-16:0, 4-18:1) -> monolysocardiolipin (2-18:1, 3-16:0, 4-18:1) + phosphatidylcholine (1-18:1, 2-18:1) in the mitochondrial membrane. MLCL (2-18:1, 3-16:0, 4-18:1):PC (1-18:1, 2-18:1) acyltransferase, mitochondrial membrane (reversible) (EC 2.3.1.23), encoded by TAZ1.
- monolysocardiolipin (1-16:0, 2-16:1, 4-18:1) + phosphatidylcholine (1-18:1, 2-18:1) -> 1-acylglycerophosphocholine (18:1) + cardiolipin (1-16:0, 2-16:1, 3-18:1, 4-18:1) in the mitochondrial membrane. MLCL (1-16:0, 2-16:1, 4-18:1):PC (1-18:1, 2-18:1) acyltransferase, mitochondrial membrane (EC 2.3.1.23), encoded by TAZ1.
- 1-acylglycerophosphocholine (18:1) + cardiolipin (1-18:1, 2-18:1, 3-16:1, 4-18:1) -> monolysocardiolipin (2-18:1, 3-16:1, 4-18:1) + phosphatidylcholine (1-18:1, 2-18:1) in the mitochondrial membrane. MLCL (2-18:1, 3-16:1, 4-18:1):PC (1-18:1, 2-18:1) acyltransferase, mitochondrial membrane (reversible) (EC 2.3.1.23), encoded by TAZ1.
- monolysocardiolipin (2-18:1, 3-16:1, 4-18:1) + phosphatidylcholine (1-16:0, 2-18:1) -> 1-acylglycerophosphocholine (16:0) + cardiolipin (1-18:1, 2-18:1, 3-16:1, 4-18:1) in the mitochondrial membrane. MLCL (2-18:1, 3-16:1, 4-18:1):PC (1-16:0, 2-18:1) acyltransferase, mitochondrial membrane (EC 2.3.1.23), encoded by TAZ1.
- 1-acylglycerophosphocholine (16:0) + cardiolipin (1-18:1, 2-18:1, 3-16:1, 4-18:1) -> monolysocardiolipin (2-18:1, 3-16:1, 4-18:1) + phosphatidylcholine (1-16:0, 2-18:1) in the mitochondrial membrane. MLCL (2-18:1, 3-16:1, 4-18:1):PC (1-16:0, 2-18:1) acyltransferase, mitochondrial membrane (reversible) (EC 2.3.1.23), encoded by TAZ1.
- monolysocardiolipin (2-18:1, 3-16:1, 4-18:1) + phosphatidylcholine (1-16:1, 2-18:1) -> 1-acylglycerophosphocholine (16:1) + cardiolipin (1-18:1, 2-18:1, 3-16:1, 4-18:1) in the mitochondrial membrane. MLCL (2-18:1, 3-16:1, 4-18:1):PC (1-16:1, 2-18:1) acyltransferase, mitochondrial membrane (EC 2.3.1.23), encoded by TAZ1.
- 1-acylglycerophosphocholine (16:1) + cardiolipin (1-18:1, 2-18:1, 3-16:1, 4-18:1) -> monolysocardiolipin (2-18:1, 3-16:1, 4-18:1) + phosphatidylcholine (1-16:1, 2-18:1) in the mitochondrial membrane. MLCL (2-18:1, 3-16:1, 4-18:1):PC (1-16:1, 2-18:1) acyltransferase, mitochondrial membrane (reversible) (EC 2.3.1.23), encoded by TAZ1.
- monolysocardiolipin (1-16:0, 2-16:1, 4-18:1) + phosphatidylcholine (1-16:1, 2-18:1) -> 1-acylglycerophosphocholine (16:1) + cardiolipin (1-16:0, 2-16:1, 3-18:1, 4-18:1) in the mitochondrial membrane. MLCL (1-16:0, 2-16:1, 4-18:1):PC (1-16:1, 2-18:1) acyltransferase, mitochondrial membrane (EC 2.3.1.23), encoded by TAZ1.
- cardiolipin (1-16:0, 2-16:1, 3-16:1, 4-18:1) + 1-acylglycerophosphocholine (16:1) -> monolysocardiolipin (1-16:0, 2-16:1, 4-18:1) + phosphatidylcholine (1-16:1, 2-16:1) in the mitochondrial membrane. MLCL (1-16:0, 2-16:1, 4-18:1):PC (1-16:1, 2-16:1) acyltransferase, mitochondrial membrane (reversible) (EC 2.3.1.23), encoded by TAZ1.
- monolysocardiolipin (1-16:0, 2-16:1, 4-18:1) + phosphatidylcholine (1-16:0, 2-16:1) -> cardiolipin (1-16:0, 2-16:1, 3-16:1, 4-18:1) + 1-acylglycerophosphocholine (16:0) in the mitochondrial membrane. MLCL (1-16:0, 2-16:1, 4-18:1):PC (1-16:0, 2-16:1) acyltransferase, mitochondrial membrane (EC 2.3.1.23), encoded by TAZ1.
- H2O + cardiolipin (1-16:0, 2-16:1, 3-16:1, 4-18:1) -> H+ + palmitate + monolysocardiolipin (2-16:1, 3-16:1, 4-18:1) in the mitochondrial membrane. CL (1-16:0, 2-16:1, 3-16:1, 4-18:1) phospholipase (1-position), mitochondrial membrane (EC 3.5.1.-), encoded by AW171_hschr2407.
- cardiolipin (1-16:0, 2-16:1, 3-16:1, 4-18:1) + 1-acylglycerophosphocholine (16:0) -> monolysocardiolipin (1-16:0, 2-16:1, 4-18:1) + phosphatidylcholine (1-16:0, 2-16:1) in the mitochondrial membrane. MLCL (1-16:0, 2-16:1, 4-18:1):PC (1-16:0, 2-16:1) acyltransferase, mitochondrial membrane (reversible) (EC 2.3.1.23), encoded by TAZ1.
- monolysocardiolipin (1-16:0, 2-16:1, 4-18:1) + phosphatidylcholine (1-16:1, 2-16:1) -> cardiolipin (1-16:0, 2-16:1, 3-16:1, 4-18:1) + 1-acylglycerophosphocholine (16:1) in the mitochondrial membrane. MLCL (1-16:0, 2-16:1, 4-18:1):PC (1-16:1, 2-16:1) acyltransferase, mitochondrial membrane (EC 2.3.1.23), encoded by TAZ1.
- cardiolipin (1-16:0, 2-16:1, 3-16:1, 4-18:1) + 1-acylglycerophosphocholine (18:0) -> monolysocardiolipin (1-16:0, 2-16:1, 4-18:1) + phosphatidylcholine (1-18:0, 2-16:1) in the mitochondrial membrane. MLCL (1-16:0, 2-16:1, 4-18:1):PC (1-18:0, 2-16:1) acyltransferase, mitochondrial membrane (reversible) (EC 2.3.1.23), encoded by TAZ1.
- monolysocardiolipin (1-16:0, 2-16:1, 4-18:1) + phosphatidylcholine (1-18:0, 2-16:1) -> cardiolipin (1-16:0, 2-16:1, 3-16:1, 4-18:1) + 1-acylglycerophosphocholine (18:0) in the mitochondrial membrane. MLCL (1-16:0, 2-16:1, 4-18:1):PC (1-18:0, 2-16:1) acyltransferase, mitochondrial membrane (EC 2.3.1.23), encoded by TAZ1.
- cardiolipin (1-16:0, 2-16:1, 3-16:1, 4-18:1) + 1-acylglycerophosphocholine (18:1) -> monolysocardiolipin (1-16:0, 2-16:1, 4-18:1) + phosphatidylcholine (1-18:1, 2-16:1) in the mitochondrial membrane. MLCL (1-16:0, 2-16:1, 4-18:1):PC (1-18:1, 2-16:1) acyltransferase, mitochondrial membrane (reversible) (EC 2.3.1.23), encoded by TAZ1.
- monolysocardiolipin (1-16:0, 2-16:1, 4-18:1) + phosphatidylcholine (1-18:1, 2-16:1) -> cardiolipin (1-16:0, 2-16:1, 3-16:1, 4-18:1) + 1-acylglycerophosphocholine (18:1) in the mitochondrial membrane. MLCL (1-16:0, 2-16:1, 4-18:1):PC (1-18:1, 2-16:1) acyltransferase, mitochondrial membrane (EC 2.3.1.23), encoded by TAZ1.
- 1-acylglycerophosphocholine (18:1) + cardiolipin (1-16:0, 2-16:1, 3-18:1, 4-18:1) -> monolysocardiolipin (1-16:0, 2-16:1, 4-18:1) + phosphatidylcholine (1-18:1, 2-18:1) in the mitochondrial membrane. MLCL (1-16:0, 2-16:1, 4-18:1):PC (1-18:1, 2-18:1) acyltransferase, mitochondrial membrane (reversible) (EC 2.3.1.23), encoded by TAZ1.
- monolysocardiolipin (1-16:0, 2-16:1, 4-18:1) + phosphatidylcholine (1-16:0, 2-18:1) -> 1-acylglycerophosphocholine (16:0) + cardiolipin (1-16:0, 2-16:1, 3-18:1, 4-18:1) in the mitochondrial membrane. MLCL (1-16:0, 2-16:1, 4-18:1):PC (1-16:0, 2-18:1) acyltransferase, mitochondrial membrane (EC 2.3.1.23), encoded by TAZ1.
- 1-acylglycerophosphocholine (16:0) + cardiolipin (1-16:0, 2-16:1, 3-18:1, 4-18:1) -> monolysocardiolipin (1-16:0, 2-16:1, 4-18:1) + phosphatidylcholine (1-16:0, 2-18:1) in the mitochondrial membrane. MLCL (1-16:0, 2-16:1, 4-18:1):PC (1-16:0, 2-18:1) acyltransferase, mitochondrial membrane (reversible) (EC 2.3.1.23), encoded by TAZ1.
- monolysocardiolipin (1-16:0, 2-16:1, 4-18:1) + phosphatidylcholine (1-18:0, 2-18:1) -> 1-acylglycerophosphocholine (18:0) + cardiolipin (1-16:0, 2-16:1, 3-18:1, 4-18:1) in the mitochondrial membrane. MLCL (1-16:0, 2-16:1, 4-18:1):PC (1-18:0, 2-18:1) acyltransferase, mitochondrial membrane (EC 2.3.1.23), encoded by TAZ1.
- 1-acylglycerophosphocholine (18:0) + cardiolipin (1-18:1, 2-18:1, 3-16:0, 4-18:1) -> monolysocardiolipin (2-18:1, 3-16:0, 4-18:1) + phosphatidylcholine (1-18:0, 2-18:1) in the mitochondrial membrane. MLCL (2-18:1, 3-16:0, 4-18:1):PC (1-18:0, 2-18:1) acyltransferase, mitochondrial membrane (reversible) (EC 2.3.1.23), encoded by TAZ1.
- monolysocardiolipin (1-16:1, 2-16:1, 4-18:1) + phosphatidylcholine (1-18:0, 2-18:1) -> 1-acylglycerophosphocholine (18:0) + cardiolipin (1-16:1, 2-16:1, 3-18:1, 4-18:1) in the mitochondrial membrane. MLCL (1-16:1, 2-16:1, 4-18:1):PC (1-18:0, 2-18:1) acyltransferase, mitochondrial membrane (EC 2.3.1.23), encoded by TAZ1.
- 1-acylglycerophosphocholine (18:0) + cardiolipin (1-18:1, 2-18:1, 3-16:1, 4-18:1) -> monolysocardiolipin (2-18:1, 3-16:1, 4-18:1) + phosphatidylcholine (1-18:0, 2-18:1) in the mitochondrial membrane. MLCL (2-18:1, 3-16:1, 4-18:1):PC (1-18:0, 2-18:1) acyltransferase, mitochondrial membrane (reversible) (EC 2.3.1.23), encoded by TAZ1.
- monolysocardiolipin (1-18:0, 2-16:1, 4-16:1) + phosphatidylcholine (1-18:0, 2-18:1) -> cardiolipin (1-18:0, 2-16:1, 3-18:1, 4-16:1) + 1-acylglycerophosphocholine (18:0) in the mitochondrial membrane. MLCL (1-18:0, 2-16:1, 4-16:1):PC (1-18:0, 2-18:1) acyltransferase, mitochondrial membrane (EC 2.3.1.23), encoded by TAZ1.
- H2O + cardiolipin (1-18:0, 2-16:1, 3-18:1, 4-16:1) -> H+ + monolysocardiolipin (2-16:1, 3-18:1, 4-16:1) + stearate in the mitochondrial membrane. CL (1-18:0, 2-16:1, 3-18:1, 4-16:1) phospholipase (1-position), mitochondrial membrane (EC 3.5.1.-), encoded by AW171_hschr2407.
- cardiolipin (1-18:0, 2-16:1, 3-18:1, 4-16:1) + 1-acylglycerophosphocholine (16:0) -> monolysocardiolipin (1-18:0, 2-16:1, 4-16:1) + phosphatidylcholine (1-16:0, 2-18:1) in the mitochondrial membrane. MLCL (1-18:0, 2-16:1, 4-16:1):PC (1-16:0, 2-18:1) acyltransferase, mitochondrial membrane (reversible) (EC 2.3.1.23), encoded by TAZ1.
- monolysocardiolipin (1-18:0, 2-16:1, 4-16:1) + phosphatidylcholine (1-16:0, 2-16:1) -> cardiolipin (1-18:0, 2-16:1, 3-16:1, 4-16:1) + 1-acylglycerophosphocholine (16:0) in the mitochondrial membrane. MLCL (1-18:0, 2-16:1, 4-16:1):PC (1-16:0, 2-16:1) acyltransferase, mitochondrial membrane (EC 2.3.1.23), encoded by TAZ1.
- H2O + cardiolipin (1-18:0, 2-16:1, 3-16:1, 4-16:1) -> H+ + monolysocardiolipin (2-16:1, 3-16:1, 4-16:1) + stearate in the mitochondrial membrane. CL (1-18:0, 2-16:1, 3-16:1, 4-16:1) phospholipase (1-position), mitochondrial membrane (EC 3.5.1.-), encoded by AW171_hschr2407.
- cardiolipin (1-18:0, 2-16:1, 3-16:1, 4-16:1) + 1-acylglycerophosphocholine (16:0) -> monolysocardiolipin (1-18:0, 2-16:1, 4-16:1) + phosphatidylcholine (1-16:0, 2-16:1) in the mitochondrial membrane. MLCL (1-18:0, 2-16:1, 4-16:1):PC (1-16:0, 2-16:1) acyltransferase, mitochondrial membrane (reversible) (EC 2.3.1.23), encoded by TAZ1.
- monolysocardiolipin (1-18:0, 2-16:1, 4-16:1) + phosphatidylcholine (1-16:1, 2-16:1) -> cardiolipin (1-18:0, 2-16:1, 3-16:1, 4-16:1) + 1-acylglycerophosphocholine (16:1) in the mitochondrial membrane. MLCL (1-18:0, 2-16:1, 4-16:1):PC (1-16:1, 2-16:1) acyltransferase, mitochondrial membrane (EC 2.3.1.23), encoded by TAZ1.
- cardiolipin (1-18:0, 2-16:1, 3-16:1, 4-16:1) + 1-acylglycerophosphocholine (16:1) -> monolysocardiolipin (1-18:0, 2-16:1, 4-16:1) + phosphatidylcholine (1-16:1, 2-16:1) in the mitochondrial membrane. MLCL (1-18:0, 2-16:1, 4-16:1):PC (1-16:1, 2-16:1) acyltransferase, mitochondrial membrane (reversible) (EC 2.3.1.23), encoded by TAZ1.
- monolysocardiolipin (1-18:0, 2-16:1, 4-16:1) + phosphatidylcholine (1-18:0, 2-16:1) -> cardiolipin (1-18:0, 2-16:1, 3-16:1, 4-16:1) + 1-acylglycerophosphocholine (18:0) in the mitochondrial membrane. MLCL (1-18:0, 2-16:1, 4-16:1):PC (1-18:0, 2-16:1) acyltransferase, mitochondrial membrane (EC 2.3.1.23), encoded by TAZ1.
- cardiolipin (1-18:0, 2-16:1, 3-16:1, 4-16:1) + 1-acylglycerophosphocholine (18:0) -> monolysocardiolipin (1-18:0, 2-16:1, 4-16:1) + phosphatidylcholine (1-18:0, 2-16:1) in the mitochondrial membrane. MLCL (1-18:0, 2-16:1, 4-16:1):PC (1-18:0, 2-16:1) acyltransferase, mitochondrial membrane (reversible) (EC 2.3.1.23), encoded by TAZ1.
- monolysocardiolipin (1-18:0, 2-16:1, 4-16:1) + phosphatidylcholine (1-18:1, 2-16:1) -> cardiolipin (1-18:0, 2-16:1, 3-16:1, 4-16:1) + 1-acylglycerophosphocholine (18:1) in the mitochondrial membrane. MLCL (1-18:0, 2-16:1, 4-16:1):PC (1-18:1, 2-16:1) acyltransferase, mitochondrial membrane (EC 2.3.1.23), encoded by TAZ1.
- cardiolipin (1-18:0, 2-16:1, 3-16:1, 4-16:1) + 1-acylglycerophosphocholine (18:1) -> monolysocardiolipin (1-18:0, 2-16:1, 4-16:1) + phosphatidylcholine (1-18:1, 2-16:1) in the mitochondrial membrane. MLCL (1-18:0, 2-16:1, 4-16:1):PC (1-18:1, 2-16:1) acyltransferase, mitochondrial membrane (reversible) (EC 2.3.1.23), encoded by TAZ1.
- monolysocardiolipin (1-18:0, 2-16:1, 4-16:1) + phosphatidylcholine (1-16:0, 2-18:1) -> cardiolipin (1-18:0, 2-16:1, 3-18:1, 4-16:1) + 1-acylglycerophosphocholine (16:0) in the mitochondrial membrane. MLCL (1-18:0, 2-16:1, 4-16:1):PC (1-16:0, 2-18:1) acyltransferase, mitochondrial membrane (EC 2.3.1.23), encoded by TAZ1.
- cardiolipin (1-18:0, 2-16:1, 3-18:1, 4-16:1) + 1-acylglycerophosphocholine (16:1) -> monolysocardiolipin (1-18:0, 2-16:1, 4-16:1) + phosphatidylcholine (1-16:1, 2-18:1) in the mitochondrial membrane. MLCL (1-18:0, 2-16:1, 4-16:1):PC (1-16:1, 2-18:1) acyltransferase, mitochondrial membrane (reversible) (EC 2.3.1.23), encoded by TAZ1.
- monolysocardiolipin (1-18:0, 2-16:1, 4-16:1) + phosphatidylcholine (1-16:1, 2-18:1) -> cardiolipin (1-18:0, 2-16:1, 3-18:1, 4-16:1) + 1-acylglycerophosphocholine (16:1) in the mitochondrial membrane. MLCL (1-18:0, 2-16:1, 4-16:1):PC (1-16:1, 2-18:1) acyltransferase, mitochondrial membrane (EC 2.3.1.23), encoded by TAZ1.
- cardiolipin (1-18:0, 2-16:1, 3-18:1, 4-16:1) + 1-acylglycerophosphocholine (18:0) -> monolysocardiolipin (1-18:0, 2-16:1, 4-16:1) + phosphatidylcholine (1-18:0, 2-18:1) in the mitochondrial membrane. MLCL (1-18:0, 2-16:1, 4-16:1):PC (1-18:0, 2-18:1) acyltransferase, mitochondrial membrane (reversible) (EC 2.3.1.23), encoded by TAZ1.
- monolysocardiolipin (1-18:0, 2-16:1, 4-16:1) + phosphatidylcholine (1-18:1, 2-18:1) -> cardiolipin (1-18:0, 2-16:1, 3-18:1, 4-16:1) + 1-acylglycerophosphocholine (18:1) in the mitochondrial membrane. MLCL (1-18:0, 2-16:1, 4-16:1):PC (1-18:1, 2-18:1) acyltransferase, mitochondrial membrane (EC 2.3.1.23), encoded by TAZ1.
- cardiolipin (1-18:0, 2-16:1, 3-18:1, 4-16:1) + 1-acylglycerophosphocholine (18:1) -> monolysocardiolipin (1-18:0, 2-16:1, 4-16:1) + phosphatidylcholine (1-18:1, 2-18:1) in the mitochondrial membrane. MLCL (1-18:0, 2-16:1, 4-16:1):PC (1-18:1, 2-18:1) acyltransferase, mitochondrial membrane (reversible) (EC 2.3.1.23), encoded by TAZ1.
- monolysocardiolipin (1-16:1, 2-16:1, 4-18:1) + phosphatidylcholine (1-18:1, 2-18:1) -> 1-acylglycerophosphocholine (18:1) + cardiolipin (1-16:1, 2-16:1, 3-18:1, 4-18:1) in the mitochondrial membrane. MLCL (1-16:1, 2-16:1, 4-18:1):PC (1-18:1, 2-18:1) acyltransferase, mitochondrial membrane (EC 2.3.1.23), encoded by TAZ1.
- 1-acylglycerophosphocholine (18:1) + cardiolipin (1-16:1, 2-16:1, 3-18:1, 4-18:1) -> monolysocardiolipin (1-16:1, 2-16:1, 4-18:1) + phosphatidylcholine (1-18:1, 2-18:1) in the mitochondrial membrane. MLCL (1-16:1, 2-16:1, 4-18:1):PC (1-18:1, 2-18:1) acyltransferase, mitochondrial membrane (reversible) (EC 2.3.1.23), encoded by TAZ1.
- monolysocardiolipin (1-16:1, 2-16:1, 4-18:1) + phosphatidylcholine (1-16:1, 2-18:1) -> 1-acylglycerophosphocholine (16:1) + cardiolipin (1-16:1, 2-16:1, 3-18:1, 4-18:1) in the mitochondrial membrane. MLCL (1-16:1, 2-16:1, 4-18:1):PC (1-16:1, 2-18:1) acyltransferase, mitochondrial membrane (EC 2.3.1.23), encoded by TAZ1.
- 1-acylglycerophosphocholine (16:1) + cardiolipin (1-16:0, 2-16:1, 3-18:1, 4-18:1) -> monolysocardiolipin (1-16:0, 2-16:1, 4-18:1) + phosphatidylcholine (1-16:1, 2-18:1) in the mitochondrial membrane. MLCL (1-16:0, 2-16:1, 4-18:1):PC (1-16:1, 2-18:1) acyltransferase, mitochondrial membrane (reversible) (EC 2.3.1.23), encoded by TAZ1.
- monolysocardiolipin (1-18:0, 2-16:1, 4-18:1) + phosphatidylcholine (1-16:1, 2-18:1) -> 1-acylglycerophosphocholine (16:1) + cardiolipin (1-18:0, 2-16:1, 3-18:1, 4-18:1) in the mitochondrial membrane. MLCL (1-18:0, 2-16:1, 4-18:1):PC (1-16:1, 2-18:1) acyltransferase, mitochondrial membrane (EC 2.3.1.23), encoded by TAZ1.
- 1-acylglycerophosphocholine (16:1) + cardiolipin (1-16:1, 2-16:1, 3-18:1, 4-18:1) -> monolysocardiolipin (1-16:1, 2-16:1, 4-18:1) + phosphatidylcholine (1-16:1, 2-18:1) in the mitochondrial membrane. MLCL (1-16:1, 2-16:1, 4-18:1):PC (1-16:1, 2-18:1) acyltransferase, mitochondrial membrane (reversible) (EC 2.3.1.23), encoded by TAZ1.
- monolysocardiolipin (1-18:1, 2-16:1, 4-18:1) + phosphatidylcholine (1-16:1, 2-18:1) -> 1-acylglycerophosphocholine (16:1) + cardiolipin (1-18:1, 2-16:1, 3-18:1, 4-18:1) in the mitochondrial membrane. MLCL (1-18:1, 2-16:1, 4-18:1):PC (1-16:1, 2-18:1) acyltransferase, mitochondrial membrane (EC 2.3.1.23), encoded by TAZ1.
- cardiolipin (1-18:0, 2-16:1, 3-16:1, 4-18:1) + 1-acylglycerophosphocholine (16:1) -> monolysocardiolipin (1-18:0, 2-16:1, 4-18:1) + phosphatidylcholine (1-16:1, 2-16:1) in the mitochondrial membrane. MLCL (1-18:0, 2-16:1, 4-18:1):PC (1-16:1, 2-16:1) acyltransferase, mitochondrial membrane (reversible) (EC 2.3.1.23), encoded by TAZ1.
- monolysocardiolipin (1-18:0, 2-16:1, 4-18:1) + phosphatidylcholine (1-16:0, 2-16:1) -> cardiolipin (1-18:0, 2-16:1, 3-16:1, 4-18:1) + 1-acylglycerophosphocholine (16:0) in the mitochondrial membrane. MLCL (1-18:0, 2-16:1, 4-18:1):PC (1-16:0, 2-16:1) acyltransferase, mitochondrial membrane (EC 2.3.1.23), encoded by TAZ1.
- H2O + cardiolipin (1-18:0, 2-16:1, 3-16:1, 4-18:1) -> H+ + monolysocardiolipin (2-16:1, 3-16:1, 4-18:1) + stearate in the mitochondrial membrane. CL (1-18:0, 2-16:1, 3-16:1, 4-18:1) phospholipase (1-position), mitochondrial membrane (EC 3.5.1.-), encoded by AW171_hschr2407.
- cardiolipin (1-18:0, 2-16:1, 3-16:1, 4-18:1) + 1-acylglycerophosphocholine (16:0) -> monolysocardiolipin (1-18:0, 2-16:1, 4-18:1) + phosphatidylcholine (1-16:0, 2-16:1) in the mitochondrial membrane. MLCL (1-18:0, 2-16:1, 4-18:1):PC (1-16:0, 2-16:1) acyltransferase, mitochondrial membrane (reversible) (EC 2.3.1.23), encoded by TAZ1.
- monolysocardiolipin (1-18:0, 2-16:1, 4-18:1) + phosphatidylcholine (1-16:1, 2-16:1) -> cardiolipin (1-18:0, 2-16:1, 3-16:1, 4-18:1) + 1-acylglycerophosphocholine (16:1) in the mitochondrial membrane. MLCL (1-18:0, 2-16:1, 4-18:1):PC (1-16:1, 2-16:1) acyltransferase, mitochondrial membrane (EC 2.3.1.23), encoded by TAZ1.
- cardiolipin (1-18:0, 2-16:1, 3-16:1, 4-18:1) + 1-acylglycerophosphocholine (18:0) -> monolysocardiolipin (1-18:0, 2-16:1, 4-18:1) + phosphatidylcholine (1-18:0, 2-16:1) in the mitochondrial membrane. MLCL (1-18:0, 2-16:1, 4-18:1):PC (1-18:0, 2-16:1) acyltransferase, mitochondrial membrane (reversible) (EC 2.3.1.23), encoded by TAZ1.
- monolysocardiolipin (1-18:0, 2-16:1, 4-18:1) + phosphatidylcholine (1-18:0, 2-16:1) -> cardiolipin (1-18:0, 2-16:1, 3-16:1, 4-18:1) + 1-acylglycerophosphocholine (18:0) in the mitochondrial membrane. MLCL (1-18:0, 2-16:1, 4-18:1):PC (1-18:0, 2-16:1) acyltransferase, mitochondrial membrane (EC 2.3.1.23), encoded by TAZ1.
- cardiolipin (1-18:0, 2-16:1, 3-16:1, 4-18:1) + 1-acylglycerophosphocholine (18:1) -> monolysocardiolipin (1-18:0, 2-16:1, 4-18:1) + phosphatidylcholine (1-18:1, 2-16:1) in the mitochondrial membrane. MLCL (1-18:0, 2-16:1, 4-18:1):PC (1-18:1, 2-16:1) acyltransferase, mitochondrial membrane (reversible) (EC 2.3.1.23), encoded by TAZ1.
- monolysocardiolipin (1-18:0, 2-16:1, 4-18:1) + phosphatidylcholine (1-18:1, 2-16:1) -> cardiolipin (1-18:0, 2-16:1, 3-16:1, 4-18:1) + 1-acylglycerophosphocholine (18:1) in the mitochondrial membrane. MLCL (1-18:0, 2-16:1, 4-18:1):PC (1-18:1, 2-16:1) acyltransferase, mitochondrial membrane (EC 2.3.1.23), encoded by TAZ1.
- 1-acylglycerophosphocholine (18:1) + cardiolipin (1-18:0, 2-16:1, 3-18:1, 4-18:1) -> monolysocardiolipin (1-18:0, 2-16:1, 4-18:1) + phosphatidylcholine (1-18:1, 2-18:1) in the mitochondrial membrane. MLCL (1-18:0, 2-16:1, 4-18:1):PC (1-18:1, 2-18:1) acyltransferase, mitochondrial membrane (reversible) (EC 2.3.1.23), encoded by TAZ1.
- monolysocardiolipin (1-18:0, 2-16:1, 4-18:1) + phosphatidylcholine (1-16:0, 2-18:1) -> 1-acylglycerophosphocholine (16:0) + cardiolipin (1-18:0, 2-16:1, 3-18:1, 4-18:1) in the mitochondrial membrane. MLCL (1-18:0, 2-16:1, 4-18:1):PC (1-16:0, 2-18:1) acyltransferase, mitochondrial membrane (EC 2.3.1.23), encoded by TAZ1.
- 1-acylglycerophosphocholine (16:0) + cardiolipin (1-16:1, 2-16:1, 3-18:1, 4-18:1) -> monolysocardiolipin (1-16:1, 2-16:1, 4-18:1) + phosphatidylcholine (1-16:0, 2-18:1) in the mitochondrial membrane. MLCL (1-16:1, 2-16:1, 4-18:1):PC (1-16:0, 2-18:1) acyltransferase, mitochondrial membrane (reversible) (EC 2.3.1.23), encoded by TAZ1.
- monolysocardiolipin (1-16:0, 2-18:1, 4-16:1) + phosphatidylcholine (1-16:0, 2-18:1) -> cardiolipin (1-16:0, 2-18:1, 3-18:1, 4-16:1) + 1-acylglycerophosphocholine (16:0) in the mitochondrial membrane. MLCL (1-16:0, 2-18:1, 4-16:1):PC (1-16:0, 2-18:1) acyltransferase, mitochondrial membrane (EC 2.3.1.23), encoded by TAZ1.
- H2O + cardiolipin (1-16:0, 2-18:1, 3-18:1, 4-16:1) -> H+ + palmitate + monolysocardiolipin (2-18:1, 3-18:1, 4-16:1) in the mitochondrial membrane. CL (1-16:0, 2-18:1, 3-18:1, 4-16:1) phospholipase (1-position), mitochondrial membrane (EC 3.5.1.-), encoded by AW171_hschr2407.
- cardiolipin (1-16:0, 2-18:1, 3-18:1, 4-16:1) + 1-acylglycerophosphocholine (16:0) -> monolysocardiolipin (1-16:0, 2-18:1, 4-16:1) + phosphatidylcholine (1-16:0, 2-18:1) in the mitochondrial membrane. MLCL (1-16:0, 2-18:1, 4-16:1):PC (1-16:0, 2-18:1) acyltransferase, mitochondrial membrane (reversible) (EC 2.3.1.23), encoded by TAZ1.
- monolysocardiolipin (1-16:0, 2-18:1, 4-16:1) + phosphatidylcholine (1-16:0, 2-16:1) -> cardiolipin (1-16:0, 2-18:1, 3-16:1, 4-16:1) + 1-acylglycerophosphocholine (16:0) in the mitochondrial membrane. MLCL (1-16:0, 2-18:1, 4-16:1):PC (1-16:0, 2-16:1) acyltransferase, mitochondrial membrane (EC 2.3.1.23), encoded by TAZ1.
- H2O + cardiolipin (1-16:0, 2-18:1, 3-16:1, 4-16:1) -> H+ + palmitate + monolysocardiolipin (2-18:1, 3-16:1, 4-16:1) in the mitochondrial membrane. CL (1-16:0, 2-18:1, 3-16:1, 4-16:1) phospholipase (1-position), mitochondrial membrane (EC 3.5.1.-), encoded by AW171_hschr2407.
- cardiolipin (1-16:0, 2-18:1, 3-16:1, 4-16:1) + 1-acylglycerophosphocholine (16:0) -> monolysocardiolipin (1-16:0, 2-18:1, 4-16:1) + phosphatidylcholine (1-16:0, 2-16:1) in the mitochondrial membrane. MLCL (1-16:0, 2-18:1, 4-16:1):PC (1-16:0, 2-16:1) acyltransferase, mitochondrial membrane (reversible) (EC 2.3.1.23), encoded by TAZ1.
- monolysocardiolipin (1-16:0, 2-18:1, 4-16:1) + phosphatidylcholine (1-16:1, 2-16:1) -> cardiolipin (1-16:0, 2-18:1, 3-16:1, 4-16:1) + 1-acylglycerophosphocholine (16:1) in the mitochondrial membrane. MLCL (1-16:0, 2-18:1, 4-16:1):PC (1-16:1, 2-16:1) acyltransferase, mitochondrial membrane (EC 2.3.1.23), encoded by TAZ1.
- cardiolipin (1-16:0, 2-18:1, 3-16:1, 4-16:1) + 1-acylglycerophosphocholine (16:1) -> monolysocardiolipin (1-16:0, 2-18:1, 4-16:1) + phosphatidylcholine (1-16:1, 2-16:1) in the mitochondrial membrane. MLCL (1-16:0, 2-18:1, 4-16:1):PC (1-16:1, 2-16:1) acyltransferase, mitochondrial membrane (reversible) (EC 2.3.1.23), encoded by TAZ1.
- monolysocardiolipin (1-16:0, 2-18:1, 4-16:1) + phosphatidylcholine (1-18:0, 2-16:1) -> cardiolipin (1-16:0, 2-18:1, 3-16:1, 4-16:1) + 1-acylglycerophosphocholine (18:0) in the mitochondrial membrane. MLCL (1-16:0, 2-18:1, 4-16:1):PC (1-18:0, 2-16:1) acyltransferase, mitochondrial membrane (EC 2.3.1.23), encoded by TAZ1.
- cardiolipin (1-16:0, 2-18:1, 3-16:1, 4-16:1) + 1-acylglycerophosphocholine (18:0) -> monolysocardiolipin (1-16:0, 2-18:1, 4-16:1) + phosphatidylcholine (1-18:0, 2-16:1) in the mitochondrial membrane. MLCL (1-16:0, 2-18:1, 4-16:1):PC (1-18:0, 2-16:1) acyltransferase, mitochondrial membrane (reversible) (EC 2.3.1.23), encoded by TAZ1.
- monolysocardiolipin (1-16:0, 2-18:1, 4-16:1) + phosphatidylcholine (1-18:1, 2-16:1) -> cardiolipin (1-16:0, 2-18:1, 3-16:1, 4-16:1) + 1-acylglycerophosphocholine (18:1) in the mitochondrial membrane. MLCL (1-16:0, 2-18:1, 4-16:1):PC (1-18:1, 2-16:1) acyltransferase, mitochondrial membrane (EC 2.3.1.23), encoded by TAZ1.
- cardiolipin (1-16:0, 2-18:1, 3-16:1, 4-16:1) + 1-acylglycerophosphocholine (18:1) -> monolysocardiolipin (1-16:0, 2-18:1, 4-16:1) + phosphatidylcholine (1-18:1, 2-16:1) in the mitochondrial membrane. MLCL (1-16:0, 2-18:1, 4-16:1):PC (1-18:1, 2-16:1) acyltransferase, mitochondrial membrane (reversible) (EC 2.3.1.23), encoded by TAZ1.
- monolysocardiolipin (1-16:0, 2-18:1, 4-16:1) + phosphatidylcholine (1-16:1, 2-18:1) -> cardiolipin (1-16:0, 2-18:1, 3-18:1, 4-16:1) + 1-acylglycerophosphocholine (16:1) in the mitochondrial membrane. MLCL (1-16:0, 2-18:1, 4-16:1):PC (1-16:1, 2-18:1) acyltransferase, mitochondrial membrane (EC 2.3.1.23), encoded by TAZ1.
- cardiolipin (1-16:0, 2-18:1, 3-18:1, 4-16:1) + 1-acylglycerophosphocholine (16:1) -> monolysocardiolipin (1-16:0, 2-18:1, 4-16:1) + phosphatidylcholine (1-16:1, 2-18:1) in the mitochondrial membrane. MLCL (1-16:0, 2-18:1, 4-16:1):PC (1-16:1, 2-18:1) acyltransferase, mitochondrial membrane (reversible) (EC 2.3.1.23), encoded by TAZ1.

Subsystem: Glycerophospholipid metabolism